AGORA2 Lactobacillus animalis ERR2221327: Respiration
Organism: Lactobacillus animalis ERR2221327
7 reactions and 11 genes.
Reactions are grouped by the subsystem they have in other AGORA2 strains.

1. ATP synthase (four protons for one ATP) (ATPS4), EC 3.6.3.14
   ADP [cytoplasm] + 4 H+ [extracellular] + phosphate [cytoplasm] → ATP [cytoplasm] + H2O [cytoplasm] + 3 H+ [cytoplasm]
   Genes: unknown genes and ERR2221327.contigs.RAST.CDS.1756 and ERR2221327.contigs.RAST.CDS.1754 and unknown gene and ERR2221327.contigs.RAST.CDS.1757 and ERR2221327.contigs.RAST.CDS.1758 and ERR2221327.contigs.RAST.CDS.1755 and unknown gene

2. cytochrome oxidase bd (ubiquinol-8: 2 protons) (CYTBD), EC 1.10.3.14
   2 H+ [cytoplasm] + 0.5 O2 [cytoplasm] + Ubiquinol-8 [cytoplasm] → H2O [cytoplasm] + 2 H+ [extracellular] + Ubiquinone-8 [cytoplasm]
   Genes: (ERR2221327.contigs.RAST.CDS.678 and ERR2221327.contigs.RAST.CDS.679) or unknown genes and ERR2221327.contigs.RAST.CDS.677 and ERR2221327.contigs.RAST.CDS.676)

3. hydrogenase (ubiquinone-8: 2 protons) (HYD1), EC 1.12.99.6
   Hydrogen [cytoplasm] + 2 H+ [cytoplasm] + Ubiquinone-8 [cytoplasm] → 2 H+ [extracellular] + Ubiquinol-8 [cytoplasm]
   Genes: unknown genes and ERR2221327.contigs.RAST.CDS.679

4. NADH dehydrogenase (ubiquinone-8 ) (NADH5), EC 1.6.5.3
   H+ + NADH + Ubiquinone-8 → NAD+ + Ubiquinol-8  (cytoplasm)
   Genes: ERR2221327.contigs.RAST.CDS.673 or ERR2221327.contigs.RAST.CDS.1735

5. NADH dehydrogenase (demethylmenaquinone-8 & 0 protons) (NADH9), EC 1.6.5.3
   2-Demethylmenaquinone 8 + H+ + NADH → 2-Demethylmenaquinol 8 + NAD+  (cytoplasm)
   Genes: ERR2221327.contigs.RAST.CDS.1735 or ERR2221327.contigs.RAST.CDS.673

6. cytochrome oxidase bd (menaquinol-8: 2 protons) (CYTBD2), EC 1.10.3.12
   2 H+ [cytoplasm] + Menaquinol 8 [cytoplasm] + 0.5 O2 [cytoplasm] → H2O [cytoplasm] + 2 H+ [extracellular] + Menaquinone 8 [cytoplasm]
   Genes: ERR2221327.contigs.RAST.CDS.679 or ERR2221327.contigs.RAST.CDS.678

7. NADH dehydrogenase (menaquinone-8 & 0 protons) (NADH10), EC 1.6.5.3
   H+ + Menaquinone 8 + NADH → Menaquinol 8 + NAD+  (cytoplasm)
   Genes: ERR2221327.contigs.RAST.CDS.673 or ERR2221327.contigs.RAST.CDS.1735

Genes: ERR2221327.contigs.RAST.CDS.1756, ERR2221327.contigs.RAST.CDS.1754, ERR2221327.contigs.RAST.CDS.1757, ERR2221327.contigs.RAST.CDS.1758, ERR2221327.contigs.RAST.CDS.1755, ERR2221327.contigs.RAST.CDS.678, ERR2221327.contigs.RAST.CDS.679, ERR2221327.contigs.RAST.CDS.677, ERR2221327.contigs.RAST.CDS.676, ERR2221327.contigs.RAST.CDS.673, ERR2221327.contigs.RAST.CDS.1735